A KEGG organism pathway
Organism: Edaphobacter albus (Prokaryotes > Bacteria > Acidobacteriota > Edaphobacter)
Derived from the reference map by orthology, which does not show that the pathway is active here.

[Reactions]
Squalene <=> Diploptene (R07322, EC 5.4.99.17). Catalysed by squalene-hopene/tetraprenyl-beta-curcumene cyclase: shc (H7846_10385), shc (H7846_17710).
Squalene => Diplopterol. Squalene + H2O <=> Diplopterol (R07323, EC 4.2.1.129). Catalysed by squalene-hopene/tetraprenyl-beta-curcumene cyclase: shc.

The pathway described above: Sesquiterpenoid and triterpenoid biosynthesis - Edaphobacter albus
KEGG pathway edg00909
Class: Metabolism > Metabolism of terpenoids and polyketides
